Iron uptake and transport in root vascular system

Organism: Chondrus crispus
Source: Plant Reactome R-CCR-9025727; GO: iron ion transport (GO:0006826)

Inferred computationally, by protein orthology, from the curated rice pathway; names of forms and residue numbers follow that pathway's proteins.

Part of: Response to iron deficiency

Steps:

Reaction 1: Fe(II) influx through NRAMP1 membrane transporter
Inputs: Fe2+ [extracellular region]
Outputs: Fe2+ [cytosol]
Enzyme or catalyst: CHC_T00001331001 [plasma membrane], iron ion transmembrane transporter activity

Participating genes (1): CHC_T00001331001